Protein biosynthesis > ribosome biogenesis > large ribosomal subunit (LSU) > LSU proteome > component RPL27
Chenopodium quinoa, MapMan bin assignment (PLAZA 5.0)

Identifier: 17.1.2.1.27
Parent bin: Protein biosynthesis > ribosome biogenesis > large ribosomal subunit (LSU) > LSU proteome

Genes assigned to this bin (3):
- AUR62042607
- AUR62024078
- AUR62040781
